Organism: Zea mays
Source: PlantRegMap (part 4 of 4)
Method: promoter scan with the factor's binding motif, no further support

Genes with the motif in their promoter, continued:
GRMZM2G363460 GRMZM2G363554 GRMZM2G363583 GRMZM2G363971 GRMZM2G364060 GRMZM2G364285 GRMZM2G364320 GRMZM2G364328 GRMZM2G364373 GRMZM2G364375 GRMZM2G364612 GRMZM2G364863 GRMZM2G365053 GRMZM2G365185 GRMZM2G365240 GRMZM2G365736 GRMZM2G365774 GRMZM2G365888 GRMZM2G365957 GRMZM2G366077 GRMZM2G366130 GRMZM2G366607 GRMZM2G366688 GRMZM2G366778 GRMZM2G366873
GRMZM2G366935 GRMZM2G367285 GRMZM2G367348 GRMZM2G367355 GRMZM2G367431 GRMZM2G367483 GRMZM2G367768 GRMZM2G367886 GRMZM2G367898 GRMZM2G368134 GRMZM2G368206 GRMZM2G368482 GRMZM2G368610 GRMZM2G368663 GRMZM2G368738 GRMZM2G368765 GRMZM2G368886 GRMZM2G368909 GRMZM2G369018 GRMZM2G369069 GRMZM2G369182 GRMZM2G369469 GRMZM2G369546 GRMZM2G369701 GRMZM2G369834
GRMZM2G369939 GRMZM2G369987 GRMZM2G369993 GRMZM2G370048 GRMZM2G370081 GRMZM2G370155 GRMZM2G370162 GRMZM2G370188 GRMZM2G370405 GRMZM2G370507 GRMZM2G370777 GRMZM2G370896 GRMZM2G370924 GRMZM2G370988 GRMZM2G370999 GRMZM2G371056 GRMZM2G371079 GRMZM2G371176 GRMZM2G371210 GRMZM2G371316 GRMZM2G371839 GRMZM2G372293 GRMZM2G372633 GRMZM2G372812 GRMZM2G372928
GRMZM2G373023 GRMZM2G373247 GRMZM2G373341 GRMZM2G373396 GRMZM2G373435 GRMZM2G373447 GRMZM2G373554 GRMZM2G373589 GRMZM2G373887 GRMZM2G373914 GRMZM2G373936 GRMZM2G374085 GRMZM2G374169 GRMZM2G374203 GRMZM2G374302 GRMZM2G374460 GRMZM2G374574 GRMZM2G374575 GRMZM2G374779 GRMZM2G374986 GRMZM2G375113 GRMZM2G375307 GRMZM2G375420 GRMZM2G375675 GRMZM2G375947
GRMZM2G375984 GRMZM2G375999 GRMZM2G376074 GRMZM2G376085 GRMZM2G376255 GRMZM2G376548 GRMZM2G376595 GRMZM2G376684 GRMZM2G376825 GRMZM2G376930 GRMZM2G376959 GRMZM2G377168 GRMZM2G377194 GRMZM2G377215 GRMZM2G377217 GRMZM2G377487 GRMZM2G377539 GRMZM2G377555 GRMZM2G377613 GRMZM2G377615 GRMZM2G377641 GRMZM2G377690 GRMZM2G377761 GRMZM2G377855 GRMZM2G378040
GRMZM2G378217 GRMZM2G378490 GRMZM2G378515 GRMZM2G378547 GRMZM2G378653 GRMZM2G378665 GRMZM2G378826 GRMZM2G378836 GRMZM2G378906 GRMZM2G378949 GRMZM2G379005 GRMZM2G379219 GRMZM2G379271 GRMZM2G379327 GRMZM2G379348 GRMZM2G379445 GRMZM2G379540 GRMZM2G379550 GRMZM2G379563 GRMZM2G379575 GRMZM2G379608 GRMZM2G379773 GRMZM2G380014 GRMZM2G380015 GRMZM2G380112
GRMZM2G380177 GRMZM2G380184 GRMZM2G380227 GRMZM2G380438 GRMZM2G380456 GRMZM2G380457 GRMZM2G380605 GRMZM2G380619 GRMZM2G380776 GRMZM2G380889 GRMZM2G380897 GRMZM2G381086 GRMZM2G381168 GRMZM2G381169 GRMZM2G381395 GRMZM2G381429 GRMZM2G381441 GRMZM2G381470 GRMZM2G381576 GRMZM2G381589 GRMZM2G381739 GRMZM2G381744 GRMZM2G381782 GRMZM2G382029 GRMZM2G382077
GRMZM2G382171 GRMZM2G382323 GRMZM2G382393 GRMZM2G382534 GRMZM2G382569 GRMZM2G382581 GRMZM2G382673 GRMZM2G383168 GRMZM2G383408 GRMZM2G383472 GRMZM2G383607 GRMZM2G383807 GRMZM2G383819 GRMZM2G383854 GRMZM2G384255 GRMZM2G384327 GRMZM2G384338 GRMZM2G384439 GRMZM2G384695 GRMZM2G384731 GRMZM2G384755 GRMZM2G384897 GRMZM2G385021 GRMZM2G385050 GRMZM2G385413
GRMZM2G385428 GRMZM2G385628 GRMZM2G385945 GRMZM2G386051 GRMZM2G386209 GRMZM2G386281 GRMZM2G386389 GRMZM2G386460 GRMZM2G386525 GRMZM2G386674 GRMZM2G386856 GRMZM2G386952 GRMZM2G387341 GRMZM2G387360 GRMZM2G387389 GRMZM2G387471 GRMZM2G387528 GRMZM2G387576 GRMZM2G388018 GRMZM2G388051 GRMZM2G388099 GRMZM2G388134 GRMZM2G388140 GRMZM2G388778 GRMZM2G388823
GRMZM2G389094 GRMZM2G389285 GRMZM2G389299 GRMZM2G389362 GRMZM2G389379 GRMZM2G389582 GRMZM2G389881 GRMZM2G390096 GRMZM2G390099 GRMZM2G390345 GRMZM2G390512 GRMZM2G390729 GRMZM2G390732 GRMZM2G390849 GRMZM2G390876 GRMZM2G391281 GRMZM2G391288 GRMZM2G391741 GRMZM2G391746 GRMZM2G391795 GRMZM2G391892 GRMZM2G391951 GRMZM2G392135 GRMZM2G392177 GRMZM2G392512
GRMZM2G392513 GRMZM2G392932 GRMZM2G393039 GRMZM2G393301 GRMZM2G393455 GRMZM2G393471 GRMZM2G393669 GRMZM2G393673 GRMZM2G393716 GRMZM2G393762 GRMZM2G393843 GRMZM2G393988 GRMZM2G394007 GRMZM2G394122 GRMZM2G394203 GRMZM2G394410 GRMZM2G394528 GRMZM2G394638 GRMZM2G394684 GRMZM2G394747 GRMZM2G394979 GRMZM2G395061 GRMZM2G395534 GRMZM2G395535 GRMZM2G395569
GRMZM2G395771 GRMZM2G395842 GRMZM2G395983 GRMZM2G396070 GRMZM2G396076 GRMZM2G396169 GRMZM2G396292 GRMZM2G396451 GRMZM2G396553 GRMZM2G396767 GRMZM2G396835 GRMZM2G396846 GRMZM2G397044 GRMZM2G397247 GRMZM2G397260 GRMZM2G397281 GRMZM2G397540 GRMZM2G397684 GRMZM2G397759 GRMZM2G398024 GRMZM2G398135 GRMZM2G398341 GRMZM2G398407 GRMZM2G398506 GRMZM2G398527
GRMZM2G398736 GRMZM2G398781 GRMZM2G399067 GRMZM2G399073 GRMZM2G399087 GRMZM2G399313 GRMZM2G399383 GRMZM2G399421 GRMZM2G399484 GRMZM2G399495 GRMZM2G399530 GRMZM2G399641 GRMZM2G399844 GRMZM2G399858 GRMZM2G399862 GRMZM2G400079 GRMZM2G400135 GRMZM2G400189 GRMZM2G400223 GRMZM2G400238 GRMZM2G400268 GRMZM2G400382 GRMZM2G400439 GRMZM2G400452 GRMZM2G400533
GRMZM2G400559 GRMZM2G400938 GRMZM2G400965 GRMZM2G401147 GRMZM2G401267 GRMZM2G401294 GRMZM2G401331 GRMZM2G401436 GRMZM2G401606 GRMZM2G401664 GRMZM2G401700 GRMZM2G401809 GRMZM2G401830 GRMZM2G401970 GRMZM2G402171 GRMZM2G402242 GRMZM2G402307 GRMZM2G402309 GRMZM2G402645 GRMZM2G402714 GRMZM2G402765 GRMZM2G402779 GRMZM2G402837 GRMZM2G402977 GRMZM2G402987
GRMZM2G403313 GRMZM2G403493 GRMZM2G403620 GRMZM2G403813 GRMZM2G403977 GRMZM2G404078 GRMZM2G404126 GRMZM2G404237 GRMZM2G404443 GRMZM2G404603 GRMZM2G404755 GRMZM2G404767 GRMZM2G404920 GRMZM2G404941 GRMZM2G405017 GRMZM2G405064 GRMZM2G405170 GRMZM2G405203 GRMZM2G405387 GRMZM2G405474 GRMZM2G405559 GRMZM2G405592 GRMZM2G405655 GRMZM2G405662 GRMZM2G405690
GRMZM2G405699 GRMZM2G405708 GRMZM2G405815 GRMZM2G405844 GRMZM2G406026 GRMZM2G406043 GRMZM2G406074 GRMZM2G406101 GRMZM2G406108 GRMZM2G406165 GRMZM2G406643 GRMZM2G406712 GRMZM2G406715 GRMZM2G407146 GRMZM2G407279 GRMZM2G407347 GRMZM2G407517 GRMZM2G407760 GRMZM2G407790 GRMZM2G407825 GRMZM2G408174 GRMZM2G408242 GRMZM2G408256 GRMZM2G408305 GRMZM2G408598
GRMZM2G408710 GRMZM2G408822 GRMZM2G408887 GRMZM2G409093 GRMZM2G409265 GRMZM2G409452 GRMZM2G409473 GRMZM2G409635 GRMZM2G409701 GRMZM2G409726 GRMZM2G409753 GRMZM2G409839 GRMZM2G409881 GRMZM2G409893 GRMZM2G409974 GRMZM2G410175 GRMZM2G410275 GRMZM2G410293 GRMZM2G410428 GRMZM2G410567 GRMZM2G410782 GRMZM2G410951 GRMZM2G410975 GRMZM2G410978 GRMZM2G411032
GRMZM2G411079 GRMZM2G411293 GRMZM2G411536 GRMZM2G411561 GRMZM2G411649 GRMZM2G411668 GRMZM2G411764 GRMZM2G411888 GRMZM2G411893 GRMZM2G412207 GRMZM2G412503 GRMZM2G412524 GRMZM2G412604 GRMZM2G412876 GRMZM2G412911 GRMZM2G412937 GRMZM2G413006 GRMZM2G413044 GRMZM2G413069 GRMZM2G413154 GRMZM2G413162 GRMZM2G413226 GRMZM2G413263 GRMZM2G413337 GRMZM2G413635
GRMZM2G413774 GRMZM2G413822 GRMZM2G413835 GRMZM2G413853 GRMZM2G413857 GRMZM2G413887 GRMZM2G413981 GRMZM2G414002 GRMZM2G414140 GRMZM2G414141 GRMZM2G414206 GRMZM2G414225 GRMZM2G414315 GRMZM2G414540 GRMZM2G414668 GRMZM2G414813 GRMZM2G414866 GRMZM2G414913 GRMZM2G414949 GRMZM2G415161 GRMZM2G415215 GRMZM2G415498 GRMZM2G415901 GRMZM2G416184 GRMZM2G416308
GRMZM2G416404 GRMZM2G416471 GRMZM2G416484 GRMZM2G416509 GRMZM2G416524 GRMZM2G416544 GRMZM2G416622 GRMZM2G416652 GRMZM2G416708 GRMZM2G416733 GRMZM2G416935 GRMZM2G416943 GRMZM2G417008 GRMZM2G417072 GRMZM2G417219 GRMZM2G417222 GRMZM2G417523 GRMZM2G417715 GRMZM2G417750 GRMZM2G418119 GRMZM2G418223 GRMZM2G418256 GRMZM2G418432 GRMZM2G418689 GRMZM2G418726
GRMZM2G418749 GRMZM2G418766 GRMZM2G418776 GRMZM2G418819 GRMZM2G418899 GRMZM2G418916 GRMZM2G418956 GRMZM2G418982 GRMZM2G419024 GRMZM2G419166 GRMZM2G419244 GRMZM2G419252 GRMZM2G419328 GRMZM2G419342 GRMZM2G419409 GRMZM2G419473 GRMZM2G419563 GRMZM2G419777 GRMZM2G419836 GRMZM2G419852 GRMZM2G419969 GRMZM2G420004 GRMZM2G420010 GRMZM2G420280 GRMZM2G420357
GRMZM2G420432 GRMZM2G420571 GRMZM2G420619 GRMZM2G420694 GRMZM2G420697 GRMZM2G420715 GRMZM2G420772 GRMZM2G420823 GRMZM2G420865 GRMZM2G420910 GRMZM2G420926 GRMZM2G421033 GRMZM2G421256 GRMZM2G421565 GRMZM2G421579 GRMZM2G421829 GRMZM2G421835 GRMZM2G422137 GRMZM2G422171 GRMZM2G422210 GRMZM2G422295 GRMZM2G422499 GRMZM2G422641 GRMZM2G422955 GRMZM2G423137
GRMZM2G423202 GRMZM2G423413 GRMZM2G423456 GRMZM2G423486 GRMZM2G423575 GRMZM2G423643 GRMZM2G423861 GRMZM2G423898 GRMZM2G423927 GRMZM2G423972 GRMZM2G424072 GRMZM2G424090 GRMZM2G424181 GRMZM2G424397 GRMZM2G424437 GRMZM2G424491 GRMZM2G424519 GRMZM2G424727 GRMZM2G424783 GRMZM2G424981 GRMZM2G425079 GRMZM2G425127 GRMZM2G425136 GRMZM2G425729 GRMZM2G425993
GRMZM2G425999 GRMZM2G426067 GRMZM2G426125 GRMZM2G426175 GRMZM2G426224 GRMZM2G426229 GRMZM2G426336 GRMZM2G426556 GRMZM2G426802 GRMZM2G426847 GRMZM2G427067 GRMZM2G427603 GRMZM2G427672 GRMZM2G427697 GRMZM2G428130 GRMZM2G428379 GRMZM2G428410 GRMZM2G428515 GRMZM2G428518 GRMZM2G428555 GRMZM2G428835 GRMZM2G428933 GRMZM2G429113 GRMZM2G429118 GRMZM2G429254
GRMZM2G429378 GRMZM2G429540 GRMZM2G429658 GRMZM2G429669 GRMZM2G429714 GRMZM2G429727 GRMZM2G429762 GRMZM2G429807 GRMZM2G429840 GRMZM2G429899 GRMZM2G429972 GRMZM2G430152 GRMZM2G430411 GRMZM2G430461 GRMZM2G430522 GRMZM2G430646 GRMZM2G430729 GRMZM2G430995 GRMZM2G431066 GRMZM2G431157 GRMZM2G431309 GRMZM2G431344 GRMZM2G431445 GRMZM2G431856 GRMZM2G432560
GRMZM2G432566 GRMZM2G432671 GRMZM2G432722 GRMZM2G432738 GRMZM2G432774 GRMZM2G432796 GRMZM2G432839 GRMZM2G433025 GRMZM2G433067 GRMZM2G433162 GRMZM2G433484 GRMZM2G433800 GRMZM2G433849 GRMZM2G433855 GRMZM2G433968 GRMZM2G434098 GRMZM2G434170 GRMZM2G434203 GRMZM2G434277 GRMZM2G434380 GRMZM2G434462 GRMZM2G434500 GRMZM2G434514 GRMZM2G434557 GRMZM2G434561
GRMZM2G434839 GRMZM2G435015 GRMZM2G435034 GRMZM2G435393 GRMZM2G435438 GRMZM2G435445 GRMZM2G435536 GRMZM2G435675 GRMZM2G435684 GRMZM2G435761 GRMZM2G436082 GRMZM2G436226 GRMZM2G436286 GRMZM2G436391 GRMZM2G436533 GRMZM2G436649 GRMZM2G436659 GRMZM2G436703 GRMZM2G436785 GRMZM2G436856 GRMZM2G437113 GRMZM2G437460 GRMZM2G438202 GRMZM2G438456 GRMZM2G438520
GRMZM2G438673 GRMZM2G438704 GRMZM2G438749 GRMZM2G438895 GRMZM2G439198 GRMZM2G439203 GRMZM2G439306 GRMZM2G439389 GRMZM2G439598 GRMZM2G439668 GRMZM2G439814 GRMZM2G440330 GRMZM2G440543 GRMZM2G440695 GRMZM2G440831 GRMZM2G440968 GRMZM2G441080 GRMZM2G441541 GRMZM2G441687 GRMZM2G441798 GRMZM2G441906 GRMZM2G441932 GRMZM2G442057 GRMZM2G442170 GRMZM2G442195
GRMZM2G442791 GRMZM2G443109 GRMZM2G443345 GRMZM2G443495 GRMZM2G443560 GRMZM2G443668 GRMZM2G443715 GRMZM2G443762 GRMZM2G443836 GRMZM2G443843 GRMZM2G443903 GRMZM2G443962 GRMZM2G444115 GRMZM2G444378 GRMZM2G444393 GRMZM2G444567 GRMZM2G444623 GRMZM2G444743 GRMZM2G445100 GRMZM2G445201 GRMZM2G445296 GRMZM2G445338 GRMZM2G445478 GRMZM2G445602 GRMZM2G445617
GRMZM2G445944 GRMZM2G445961 GRMZM2G446047 GRMZM2G446648 GRMZM2G446652 GRMZM2G446946 GRMZM2G447005 GRMZM2G447071 GRMZM2G447176 GRMZM2G447218 GRMZM2G447426 GRMZM2G447433 GRMZM2G447455 GRMZM2G447551 GRMZM2G447745 GRMZM2G447976 GRMZM2G447989 GRMZM2G448054 GRMZM2G448583 GRMZM2G448710 GRMZM2G448913 GRMZM2G449274 GRMZM2G449327 GRMZM2G449359 GRMZM2G449558
GRMZM2G449709 GRMZM2G450125 GRMZM2G450153 GRMZM2G450166 GRMZM2G450231 GRMZM2G450233 GRMZM2G450273 GRMZM2G450424 GRMZM2G450459 GRMZM2G450920 GRMZM2G450935 GRMZM2G451050 GRMZM2G451112 GRMZM2G451224 GRMZM2G451231 GRMZM2G451281 GRMZM2G451300 GRMZM2G451464 GRMZM2G451483 GRMZM2G451716 GRMZM2G451876 GRMZM2G451882 GRMZM2G451965 GRMZM2G452026 GRMZM2G452669
GRMZM2G452695 GRMZM2G452717 GRMZM2G452887 GRMZM2G453148 GRMZM2G453225 GRMZM2G453855 GRMZM2G453919 GRMZM2G454081 GRMZM2G454124 GRMZM2G454348 GRMZM2G454472 GRMZM2G454514 GRMZM2G454830 GRMZM2G454928 GRMZM2G455171 GRMZM2G455238 GRMZM2G455407 GRMZM2G455422 GRMZM2G455476 GRMZM2G455658 GRMZM2G455664 GRMZM2G455687 GRMZM2G455809 GRMZM2G456086 GRMZM2G456241
GRMZM2G456423 GRMZM2G456487 GRMZM2G456512 GRMZM2G456570 GRMZM2G456618 GRMZM2G456853 GRMZM2G457137 GRMZM2G457262 GRMZM2G457346 GRMZM2G457621 GRMZM2G457624 GRMZM2G457697 GRMZM2G457867 GRMZM2G457889 GRMZM2G457898 GRMZM2G457929 GRMZM2G458082 GRMZM2G458084 GRMZM2G458087 GRMZM2G458266 GRMZM2G458423 GRMZM2G458718 GRMZM2G458728 GRMZM2G458751 GRMZM2G458879
GRMZM2G459172 GRMZM2G459474 GRMZM2G459498 GRMZM2G459540 GRMZM2G459715 GRMZM2G459824 GRMZM2G459854 GRMZM2G459896 GRMZM2G460396 GRMZM2G460814 GRMZM2G460864 GRMZM2G461139 GRMZM2G461231 GRMZM2G461447 GRMZM2G461465 GRMZM2G461590 GRMZM2G461593 GRMZM2G461907 GRMZM2G461936 GRMZM2G462118 GRMZM2G462422 GRMZM2G462625 GRMZM2G462690 GRMZM2G463133 GRMZM2G463359
GRMZM2G463462 GRMZM2G463493 GRMZM2G463730 GRMZM2G463738 GRMZM2G463871 GRMZM2G463983 GRMZM2G463986 GRMZM2G463996 GRMZM2G464000 GRMZM2G464137 GRMZM2G464244 GRMZM2G464295 GRMZM2G464469 GRMZM2G464510 GRMZM2G464515 GRMZM2G464523 GRMZM2G464539 GRMZM2G464575 GRMZM2G464782 GRMZM2G464846 GRMZM2G464887 GRMZM2G465165 GRMZM2G465383 GRMZM2G465430 GRMZM2G465723
GRMZM2G465764 GRMZM2G465860 GRMZM2G466265 GRMZM2G466281 GRMZM2G466394 GRMZM2G466428 GRMZM2G466498 GRMZM2G466545 GRMZM2G466557 GRMZM2G466560 GRMZM2G466848 GRMZM2G466897 GRMZM2G466931 GRMZM2G466938 GRMZM2G467123 GRMZM2G467147 GRMZM2G467159 GRMZM2G467187 GRMZM2G467242 GRMZM2G467391 GRMZM2G467435 GRMZM2G467466 GRMZM2G467576 GRMZM2G467640 GRMZM2G467902
GRMZM2G467934 GRMZM2G468061 GRMZM2G468473 GRMZM2G468475 GRMZM2G468717 GRMZM2G468756 GRMZM2G469175 GRMZM2G469323 GRMZM2G469477 GRMZM2G469721 GRMZM2G469828 GRMZM2G469955 GRMZM2G469994 GRMZM2G470307 GRMZM2G470461 GRMZM2G470499 GRMZM2G470513 GRMZM2G470648 GRMZM2G470666 GRMZM2G470731 GRMZM2G470914 GRMZM2G470942 GRMZM2G470984 GRMZM2G471039 GRMZM2G471080
GRMZM2G471304 GRMZM2G471335 GRMZM2G471367 GRMZM2G471579 GRMZM2G471600 GRMZM2G471814 GRMZM2G471876 GRMZM2G472052 GRMZM2G472060 GRMZM2G472077 GRMZM2G472187 GRMZM2G472234 GRMZM2G472248 GRMZM2G472266 GRMZM2G472376 GRMZM2G472651 GRMZM2G472674 GRMZM2G472690 GRMZM2G473147 GRMZM2G473152 GRMZM2G473182 GRMZM2G473356 GRMZM2G473389 GRMZM2G473411 GRMZM2G473485
GRMZM2G473607 GRMZM2G473679 GRMZM2G473906 GRMZM2G474194 GRMZM2G474531 GRMZM2G474546 GRMZM2G474651 GRMZM2G474769 GRMZM2G474777 GRMZM2G474783 GRMZM2G475148 GRMZM2G475263 GRMZM2G475289 GRMZM2G475296 GRMZM2G475305 GRMZM2G475360 GRMZM2G475380 GRMZM2G475536 GRMZM2G475647 GRMZM2G475656 GRMZM2G475673 GRMZM2G475882 GRMZM2G475984 GRMZM2G476000 GRMZM2G476009
GRMZM2G476040 GRMZM2G476515 GRMZM2G476685 GRMZM2G476699 GRMZM2G476810 GRMZM2G476914 GRMZM2G477113 GRMZM2G477146 GRMZM2G477161 GRMZM2G477221 GRMZM2G477287 GRMZM2G477415 GRMZM2G477533 GRMZM2G477683 GRMZM2G477741 GRMZM2G477847 GRMZM2G477864 GRMZM2G478414 GRMZM2G478430 GRMZM2G478553 GRMZM2G478599 GRMZM2G478779 GRMZM2G478892 GRMZM2G479018 GRMZM2G479045
GRMZM2G479270 GRMZM2G479546 GRMZM2G479552 GRMZM2G479581 GRMZM2G479586 GRMZM2G479703 GRMZM2G479717 GRMZM2G479746 GRMZM2G479869 GRMZM2G479881 GRMZM2G480171 GRMZM2G480434 GRMZM2G480686 GRMZM2G480712 GRMZM2G481353 GRMZM2G481362 GRMZM2G481529 GRMZM2G482232 GRMZM2G482657 GRMZM2G484880 GRMZM2G487136 GRMZM2G487197 GRMZM2G487359 GRMZM2G488001 GRMZM2G488458
GRMZM2G488465 GRMZM2G489579 GRMZM2G492252 GRMZM2G493155 GRMZM2G493549 GRMZM2G494600 GRMZM2G496110 GRMZM2G496370 GRMZM2G496770 GRMZM2G497531 GRMZM2G497710 GRMZM2G498171 GRMZM2G498418 GRMZM2G498656 GRMZM2G501086 GRMZM2G502350 GRMZM2G503156 GRMZM2G505732 GRMZM2G509876 GRMZM2G512617 GRMZM2G515150 GRMZM2G515874 GRMZM2G518198 GRMZM2G519736 GRMZM2G520535
GRMZM2G521915 GRMZM2G522737 GRMZM2G523371 GRMZM2G524349 GRMZM2G527017 GRMZM2G527028 GRMZM2G527891 GRMZM2G530608 GRMZM2G531052 GRMZM2G531231 GRMZM2G531738 GRMZM2G532387 GRMZM2G532922 GRMZM2G533860 GRMZM2G534888 GRMZM2G535623 GRMZM2G537407 GRMZM2G539749 GRMZM2G540318 GRMZM2G540322 GRMZM2G542272 GRMZM2G542497 GRMZM2G542994 GRMZM2G543629 GRMZM2G544539
GRMZM2G546369 GRMZM2G548261 GRMZM2G549443 GRMZM2G551108 GRMZM2G551402 GRMZM2G551565 GRMZM2G552469 GRMZM2G552956 GRMZM2G553379 GRMZM2G554475 GRMZM2G554483 GRMZM2G554653 GRMZM2G556515 GRMZM2G559610 GRMZM2G562681 GRMZM2G562929 GRMZM2G563190 GRMZM2G563732 GRMZM2G565140 GRMZM2G565856 GRMZM2G565911 GRMZM2G566436 GRMZM2G568427 GRMZM2G569390 GRMZM2G569948
GRMZM2G570109 GRMZM2G570791 GRMZM2G573324 GRMZM2G574534 GRMZM2G575526 GRMZM2G575546 GRMZM2G576497 GRMZM2G576641 GRMZM2G578221 GRMZM2G578314 GRMZM2G580389 GRMZM2G581326 GRMZM2G581728 GRMZM2G583474 GRMZM2G586120 GRMZM2G587231 GRMZM2G588728 GRMZM2G589579 GRMZM2G589696 GRMZM2G590027 GRMZM2G590033 GRMZM2G700011 GRMZM2G700021 GRMZM2G700048 GRMZM2G700065
GRMZM2G700141 GRMZM2G700143 GRMZM2G700149 GRMZM2G700182 GRMZM2G700307 GRMZM2G700430 GRMZM2G700446 GRMZM2G700498 GRMZM2G700514 GRMZM2G700539 GRMZM2G700571 GRMZM2G700573 GRMZM2G700585 GRMZM2G700665 GRMZM2G700683 GRMZM2G700713 GRMZM2G700730 GRMZM2G700788 GRMZM2G700832 GRMZM2G700852 GRMZM2G700862 GRMZM2G700866 GRMZM2G700903 GRMZM2G700914 GRMZM2G700947
GRMZM2G700973 GRMZM2G700988 GRMZM2G700990 GRMZM2G701009 GRMZM2G701013 GRMZM2G701028 GRMZM2G701066 GRMZM2G701068 GRMZM2G701188 GRMZM2G701204 GRMZM2G701206 GRMZM2G701211 GRMZM2G701221 GRMZM2G701333 GRMZM2G701337 GRMZM2G701342 GRMZM2G701349 GRMZM2G701359 GRMZM2G701372 GRMZM2G701394 GRMZM2G701445 GRMZM2G701469 GRMZM2G701511 GRMZM2G701546 GRMZM2G701559
GRMZM2G701564 GRMZM2G701566 GRMZM2G701580 GRMZM2G701612 GRMZM2G701633 GRMZM2G701635 GRMZM2G701689 GRMZM2G701811 GRMZM2G701834 GRMZM2G701839 GRMZM2G701861 GRMZM2G701867 GRMZM2G701883 GRMZM2G701895 GRMZM2G701918 GRMZM2G701972 GRMZM2G701998 GRMZM2G702006 GRMZM2G702070 GRMZM2G702086 GRMZM2G702088 GRMZM2G702105 GRMZM2G702113 GRMZM2G702163 GRMZM2G702180
GRMZM2G702182 GRMZM2G702235 GRMZM2G702253 GRMZM2G702260 GRMZM2G702264 GRMZM2G702367 GRMZM2G702378 GRMZM2G702379 GRMZM2G702390 GRMZM2G702391 GRMZM2G702402 GRMZM2G702411 GRMZM2G702455 GRMZM2G702462 GRMZM2G702502 GRMZM2G702516 GRMZM2G702519 GRMZM2G702554 GRMZM2G702564 GRMZM2G702578 GRMZM2G702602 GRMZM2G702635 GRMZM2G702638 GRMZM2G702671 GRMZM2G702681
GRMZM2G702687 GRMZM2G702697 GRMZM2G702773 GRMZM2G702780 GRMZM2G702806 GRMZM2G702909 GRMZM2G702923 GRMZM2G702948 GRMZM2G702954 GRMZM2G702981 GRMZM2G703055 GRMZM2G703142 GRMZM2G703187 GRMZM2G703231 GRMZM2G703242 GRMZM2G703245 GRMZM2G703250 GRMZM2G703274 GRMZM2G703275 GRMZM2G703292 GRMZM2G703293 GRMZM2G703307 GRMZM2G703338 GRMZM2G703415 GRMZM2G703437
GRMZM2G703478 GRMZM2G703595 GRMZM2G703598 GRMZM2G703622 GRMZM2G703624 GRMZM2G703651 GRMZM2G703670 GRMZM2G703677 GRMZM2G703697 GRMZM2G703706 GRMZM2G703755 GRMZM2G703778 GRMZM2G703824 GRMZM2G703826 GRMZM2G703860 GRMZM2G703868 GRMZM2G703960 GRMZM2G704005 GRMZM2G704032 GRMZM2G704042 GRMZM2G704100 GRMZM2G704130 GRMZM2G704171 GRMZM2G704181 GRMZM2G704212
GRMZM2G704242 GRMZM2G704270 GRMZM2G704283 GRMZM2G704289 GRMZM2G704303 GRMZM2G704320 GRMZM2G704330 GRMZM2G704333 GRMZM2G704335 GRMZM2G704342 GRMZM2G704349 GRMZM2G704381 GRMZM2G704440 GRMZM2G704444 GRMZM2G704466 GRMZM5G800112 GRMZM5G800286 GRMZM5G800429 GRMZM5G800535 GRMZM5G800598 GRMZM5G800610 GRMZM5G800925 GRMZM5G800973 GRMZM5G801019 GRMZM5G801031
GRMZM5G801190 GRMZM5G801292 GRMZM5G801436 GRMZM5G801949 GRMZM5G801953 GRMZM5G802232 GRMZM5G802725 GRMZM5G802784 GRMZM5G802801 GRMZM5G802881 GRMZM5G803308 GRMZM5G803318 GRMZM5G803488 GRMZM5G803490 GRMZM5G803685 GRMZM5G803812 GRMZM5G803888 GRMZM5G803949 GRMZM5G804064 GRMZM5G804575 GRMZM5G804579 GRMZM5G804618 GRMZM5G804658 GRMZM5G804783 GRMZM5G804881
GRMZM5G805002 GRMZM5G805030 GRMZM5G805105 GRMZM5G805808 GRMZM5G805874 GRMZM5G806108 GRMZM5G806257 GRMZM5G806586 GRMZM5G806622 GRMZM5G806695 GRMZM5G806784 GRMZM5G806975 GRMZM5G807019 GRMZM5G807054 GRMZM5G807346 GRMZM5G807619 GRMZM5G807767 GRMZM5G807890 GRMZM5G807931 GRMZM5G808292 GRMZM5G808366 GRMZM5G808494 GRMZM5G808596 GRMZM5G808652 GRMZM5G808811
GRMZM5G808847 GRMZM5G809265 GRMZM5G809335 GRMZM5G809587 GRMZM5G809978 GRMZM5G810047 GRMZM5G810209 GRMZM5G810368 GRMZM5G810393 GRMZM5G811084 GRMZM5G811212 GRMZM5G811334 GRMZM5G811469 GRMZM5G811567 GRMZM5G811797 GRMZM5G811912 GRMZM5G812170 GRMZM5G812253 GRMZM5G812265 GRMZM5G812425 GRMZM5G812554 GRMZM5G812926 GRMZM5G813047 GRMZM5G813092 GRMZM5G813206
GRMZM5G813343 GRMZM5G813403 GRMZM5G813474 GRMZM5G813532 GRMZM5G813584 GRMZM5G813606 GRMZM5G813804 GRMZM5G813886 GRMZM5G814057 GRMZM5G814101 GRMZM5G814279 GRMZM5G814465 GRMZM5G814718 GRMZM5G814782 GRMZM5G814945 GRMZM5G815009 GRMZM5G815176 GRMZM5G815323 GRMZM5G815339 GRMZM5G815353 GRMZM5G815358 GRMZM5G815768 GRMZM5G816155 GRMZM5G816240 GRMZM5G816423
GRMZM5G816457 GRMZM5G816891 GRMZM5G817035 GRMZM5G817173 GRMZM5G817310 GRMZM5G817350 GRMZM5G817551 GRMZM5G817759 GRMZM5G818101 GRMZM5G818247 GRMZM5G818514 GRMZM5G818643 GRMZM5G818664 GRMZM5G818812 GRMZM5G819052 GRMZM5G819222 GRMZM5G819246 GRMZM5G819320 GRMZM5G819407 GRMZM5G819464 GRMZM5G819523 GRMZM5G819751 GRMZM5G819919 GRMZM5G820122 GRMZM5G820423
GRMZM5G820460 GRMZM5G820529 GRMZM5G820727 GRMZM5G820904 GRMZM5G821024 GRMZM5G821267 GRMZM5G821372 GRMZM5G821437 GRMZM5G821637 GRMZM5G821639 GRMZM5G821709 GRMZM5G821791 GRMZM5G821828 GRMZM5G821866 GRMZM5G821968 GRMZM5G822098 GRMZM5G822137 GRMZM5G822232 GRMZM5G822376 GRMZM5G822593 GRMZM5G822677 GRMZM5G822819 GRMZM5G822947 GRMZM5G823157 GRMZM5G823696
GRMZM5G823750 GRMZM5G823824 GRMZM5G823891 GRMZM5G824040 GRMZM5G824201 GRMZM5G824236 GRMZM5G824333 GRMZM5G824388 GRMZM5G824831 GRMZM5G824920 GRMZM5G825321 GRMZM5G825437 GRMZM5G825759 GRMZM5G825909 GRMZM5G825987 GRMZM5G826174 GRMZM5G826714 GRMZM5G826838 GRMZM5G827026 GRMZM5G827174 GRMZM5G827270 GRMZM5G828028 GRMZM5G828284 GRMZM5G828581 GRMZM5G828603
GRMZM5G828630 GRMZM5G828783 GRMZM5G829103 GRMZM5G829728 GRMZM5G829738 GRMZM5G830365 GRMZM5G830596 GRMZM5G830671 GRMZM5G830747 GRMZM5G830776 GRMZM5G830839 GRMZM5G831200 GRMZM5G831519 GRMZM5G831658 GRMZM5G831712 GRMZM5G831780 GRMZM5G831993 GRMZM5G832108 GRMZM5G832114 GRMZM5G832491 GRMZM5G832740 GRMZM5G832805 GRMZM5G832908 GRMZM5G832989 GRMZM5G833253
GRMZM5G833275 GRMZM5G833389 GRMZM5G833747 GRMZM5G833774 GRMZM5G834040 GRMZM5G834205 GRMZM5G834260 GRMZM5G834380 GRMZM5G834477 GRMZM5G834553 GRMZM5G834596 GRMZM5G834605 GRMZM5G834759 GRMZM5G835157 GRMZM5G835542 GRMZM5G835677 GRMZM5G836162 GRMZM5G836190 GRMZM5G836353 GRMZM5G836389 GRMZM5G836501 GRMZM5G836588 GRMZM5G836674 GRMZM5G836729 GRMZM5G836990
GRMZM5G837123 GRMZM5G837251 GRMZM5G837421 GRMZM5G837621 GRMZM5G837876 GRMZM5G837981 GRMZM5G838285 GRMZM5G838773 GRMZM5G839114 GRMZM5G839422 GRMZM5G839592 GRMZM5G839593 GRMZM5G839757 GRMZM5G839794 GRMZM5G840038 GRMZM5G840111 GRMZM5G840145 GRMZM5G841268 GRMZM5G841419 GRMZM5G841684 GRMZM5G841693 GRMZM5G841805 GRMZM5G841827 GRMZM5G841871 GRMZM5G841914
GRMZM5G841994 GRMZM5G842019 GRMZM5G842165 GRMZM5G842484 GRMZM5G842502 GRMZM5G842556 GRMZM5G842965 GRMZM5G842990 GRMZM5G843174 GRMZM5G843368 GRMZM5G843389 GRMZM5G843446 GRMZM5G843474 GRMZM5G844046 GRMZM5G844094 GRMZM5G844123 GRMZM5G844315 GRMZM5G844642 GRMZM5G845129 GRMZM5G845296 GRMZM5G845339 GRMZM5G845419 GRMZM5G845532 GRMZM5G845601 GRMZM5G845611
GRMZM5G845736 GRMZM5G845775 GRMZM5G846142 GRMZM5G846152 GRMZM5G846196 GRMZM5G846811 GRMZM5G847287 GRMZM5G847358 GRMZM5G847362 GRMZM5G847387 GRMZM5G847669 GRMZM5G848080 GRMZM5G848435 GRMZM5G848516 GRMZM5G848520 GRMZM5G848550 GRMZM5G848822 GRMZM5G848942 GRMZM5G848945 GRMZM5G849132 GRMZM5G849149 GRMZM5G849275 GRMZM5G849473 GRMZM5G849499 GRMZM5G849600
GRMZM5G849959 GRMZM5G850015 GRMZM5G850092 GRMZM5G850455 GRMZM5G850567 GRMZM5G850848 GRMZM5G850850 GRMZM5G851026 GRMZM5G851032 GRMZM5G851103 GRMZM5G851215 GRMZM5G851485 GRMZM5G851490 GRMZM5G851698 GRMZM5G852329 GRMZM5G852378 GRMZM5G852502 GRMZM5G852776 GRMZM5G852886 GRMZM5G852968 GRMZM5G853301 GRMZM5G853392 GRMZM5G854199 GRMZM5G854450 GRMZM5G854533
GRMZM5G854551 GRMZM5G854571 GRMZM5G854880 GRMZM5G854948 GRMZM5G855094 GRMZM5G855289 GRMZM5G855401 GRMZM5G855860 GRMZM5G855861 GRMZM5G855994 GRMZM5G856011 GRMZM5G856095 GRMZM5G856200 GRMZM5G856617 GRMZM5G856681 GRMZM5G856734 GRMZM5G856795 GRMZM5G856878 GRMZM5G856929 GRMZM5G857620 GRMZM5G857641 GRMZM5G858417 GRMZM5G859220 GRMZM5G859444 GRMZM5G859846
GRMZM5G859986 GRMZM5G860120 GRMZM5G860137 GRMZM5G860176 GRMZM5G860214 GRMZM5G860241 GRMZM5G860469 GRMZM5G860632 GRMZM5G860810 GRMZM5G861064 GRMZM5G861077 GRMZM5G861093 GRMZM5G861196 GRMZM5G861659 GRMZM5G861800 GRMZM5G862107 GRMZM5G862317 GRMZM5G862392 GRMZM5G862467 GRMZM5G862537 GRMZM5G862540 GRMZM5G862757 GRMZM5G862814 GRMZM5G862931 GRMZM5G863012
GRMZM5G863015 GRMZM5G863198 GRMZM5G863344 GRMZM5G863364 GRMZM5G863375 GRMZM5G864065 GRMZM5G864414 GRMZM5G864847 GRMZM5G865036 GRMZM5G865163 GRMZM5G865769 GRMZM5G865949 GRMZM5G865967 GRMZM5G866027 GRMZM5G866334 GRMZM5G866336 GRMZM5G866861 GRMZM5G867030 GRMZM5G867093 GRMZM5G867767 GRMZM5G867798 GRMZM5G867882 GRMZM5G867893 GRMZM5G868047 GRMZM5G868061
GRMZM5G868168 GRMZM5G868273 GRMZM5G868354 GRMZM5G868433 GRMZM5G868921 GRMZM5G869321 GRMZM5G869762 GRMZM5G870080 GRMZM5G870176 GRMZM5G870342 GRMZM5G870572 GRMZM5G870629 GRMZM5G870957 GRMZM5G871000 GRMZM5G871096 GRMZM5G871154 GRMZM5G871222 GRMZM5G871347 GRMZM5G871471 GRMZM5G871484 GRMZM5G871572 GRMZM5G871600 GRMZM5G871727 GRMZM5G871846 GRMZM5G872118
GRMZM5G872147 GRMZM5G872204 GRMZM5G872264 GRMZM5G872300 GRMZM5G872373 GRMZM5G872392 GRMZM5G872578 GRMZM5G872618 GRMZM5G873277 GRMZM5G873286 GRMZM5G873519 GRMZM5G873917 GRMZM5G873964 GRMZM5G874082 GRMZM5G874201 GRMZM5G874583 GRMZM5G874608 GRMZM5G874697 GRMZM5G874736 GRMZM5G874955 GRMZM5G875181 GRMZM5G875238 GRMZM5G875277 GRMZM5G875431 GRMZM5G875676
GRMZM5G875954 GRMZM5G876158 GRMZM5G876379 GRMZM5G876450 GRMZM5G876913 GRMZM5G877077 GRMZM5G877104 GRMZM5G877274 GRMZM5G877275 GRMZM5G877316 GRMZM5G877590 GRMZM5G877647 GRMZM5G877788 GRMZM5G877925 GRMZM5G878008 GRMZM5G878139 GRMZM5G878379 GRMZM5G878383 GRMZM5G878541 GRMZM5G878823 GRMZM5G879193 GRMZM5G879240 GRMZM5G879278 GRMZM5G879280 GRMZM5G879527
GRMZM5G879570 GRMZM5G879607 GRMZM5G879749 GRMZM5G880028 GRMZM5G880268 GRMZM5G880508 GRMZM5G880720 GRMZM5G880966 GRMZM5G881135 GRMZM5G881294 GRMZM5G881460 GRMZM5G881649 GRMZM5G881730 GRMZM5G882378 GRMZM5G882418 GRMZM5G882598 GRMZM5G883043 GRMZM5G883468 GRMZM5G883601 GRMZM5G883686 GRMZM5G883764 GRMZM5G884137 GRMZM5G884349 GRMZM5G884544 GRMZM5G885045
GRMZM5G885706 GRMZM5G885714 GRMZM5G885862 GRMZM5G885872 GRMZM5G886257 GRMZM5G886547 GRMZM5G886799 GRMZM5G886835 GRMZM5G886883 GRMZM5G886913 GRMZM5G886989 GRMZM5G887077 GRMZM5G887276 GRMZM5G888300 GRMZM5G888414 GRMZM5G888445 GRMZM5G888934 GRMZM5G889052 GRMZM5G889250 GRMZM5G889372 GRMZM5G889644 GRMZM5G889760 GRMZM5G889776 GRMZM5G890190 GRMZM5G890473
GRMZM5G890604 GRMZM5G890665 GRMZM5G890783 GRMZM5G890815 GRMZM5G890936 GRMZM5G891282 GRMZM5G891739 GRMZM5G892080 GRMZM5G892285 GRMZM5G892289 GRMZM5G892308 GRMZM5G892645 GRMZM5G892675 GRMZM5G892762 GRMZM5G892787 GRMZM5G893397 GRMZM5G893761 GRMZM5G893782 GRMZM5G894029 GRMZM5G894233 GRMZM5G894234 GRMZM5G894313 GRMZM5G894320 GRMZM5G894518 GRMZM5G894582
GRMZM5G894619 GRMZM5G895349 GRMZM5G895419 GRMZM5G895554 GRMZM5G895672 GRMZM5G895831 GRMZM5G896082 GRMZM5G896145 GRMZM5G896294 GRMZM5G896305 GRMZM5G896568 GRMZM5G896604 GRMZM5G897473 GRMZM5G897673 GRMZM5G897944 GRMZM5G898597 GRMZM5G898668 GRMZM5G898915 GRMZM5G899025 GRMZM5G899080 GRMZM5G899300 GRMZM5G899390 GRMZM5G899506 GRMZM5G899512 GRMZM5G899865
GRMZM6G025093 GRMZM6G039492 GRMZM6G194106 GRMZM6G220418 GRMZM6G274034 GRMZM6G287292 GRMZM6G312238 GRMZM6G314950 GRMZM6G423719 GRMZM6G448717 GRMZM6G449101 GRMZM6G475484 GRMZM6G476483 GRMZM6G534641 GRMZM6G570512 GRMZM6G577189 GRMZM6G578655 GRMZM6G602171 GRMZM6G630632 GRMZM6G631561 GRMZM6G700127 GRMZM6G709972 GRMZM6G711429 GRMZM6G738201 GRMZM6G738249
GRMZM6G741620 GRMZM6G743306 GRMZM6G772588 GRMZM6G816863 GRMZM6G832911 GRMZM6G894231 GRMZM6G901724 GRMZM6G902231 GRMZM6G910222 GRMZM6G924006 GRMZM6G980248 GRMZM6G986025 GRMZM6G992293 IDP755 IDP798 mbd105 mbd123 met5 MIR1432 MIR156b MIR156d MIR156f MIR156g MIR156h MIR156j
MIR159a MIR159d MIR159f MIR162 MIR164a MIR164d MIR166h MIR166k MIR166m MIR167a MIR167g MIR168a MIR168b MIR169j MIR171a MIR171b MIR171e MIR171i MIR171j MIR172e MIR390a MIR390b MIR393a MIR394a MIR396a
MIR396b MIR396c MIR396g MIR397b MIR398b MIR399a MIR399c MIR529 MMT1 MNB1B OBAP1A Opaque11 opr1 pht1 pht10 pht9 PPR10 PSA2 R-S ra1 sbp1 sbp16 sbp17 sbp18 sbp2
sbp3 SCR sfp4 sfp7 tga1 ts1 ts5 ub2 ub3 WHY1 ZCN14 ZCYB

Regulon: GRMZM2G017087 targets
Family: TALE
